Organism: Mus musculus (translated from human by orthology)

Regulation collected from pathway and interaction resources:
- E2f4 (Transcription factor E2F4) regulates transcription of [this gene product] [HTRIdb; PMID 17531812]

Target: Zfp846
Identifier: G3X996